KBase model GCF_000970285.1: D-Glutamine and D-glutamate metabolism
Organism: Methanosarcina horonobensis HB-1 = JCM 15518
3 reactions.
The model file names no subsystems; reactions are grouped by the subsystem or pathway that their identifiers have in BiGG, VMH, KEGG or MetaCyc, so a group may be only a fragment of its pathway.

- ATP + L-Alanine + UDP-MurNAc => ADP + Phosphate + H+ + UDP-N-acetylmuramoyl-L-alanine in the cytosol. UDP-N-acetylmuramate:L-alanine ligase (ADP-forming) (EC 6.3.2.8), no gene assigned.
- ATP + D-Glutamate + UDP-N-acetylmuramoyl-L-alanine => ADP + Phosphate + H+ + UDP-N-acetylmuramoyl-L-alanyl-D-glutamate in the cytosol. UDP-N-acetylmuramoyl-L-alanine:D-glutamate ligase(ADP-forming) (EC 6.3.2.9), no gene assigned.
- L-Glutamate => D-Glutamate in the cytosol. glutamate racemase (EC 5.1.1.3), no gene assigned.